Methane metabolism - Bradyrhizobium ottawaense
KEGG pathway bot00680
Organism: Bradyrhizobium ottawaense (Prokaryotes > Bacteria > Alphaproteobacteria > Bradyrhizobium)
Genes are placed on KEGG's reference pathway by orthology. The organism may not use every step.
Class: Metabolism > Energy metabolism

[Serine biosynthesis, glycerate-3P => serine (module M00020, complete in this genome)]
1. 3-Phospho-D-glycerate => 3-Phosphonooxypyruvate. 3-Phospho-D-glycerate + NAD+ <=> 3-Phosphonooxypyruvate + NADH + H+ (R01513, EC 1.1.1.95). Catalysed by D-3-phosphoglycerate dehydrogenase / 2-oxoglutarate reductase: serA (CIT37_18230), CIT37_19850, CIT37_37615, serA (CIT37_08075), CIT37_39015, CIT37_21855, CIT37_31100.
2. 3-Phosphonooxypyruvate => O-Phospho-L-serine. O-Phospho-L-serine + 2-Oxoglutarate <=> 3-Phosphonooxypyruvate + L-Glutamate (R04173, EC 2.6.1.52). Catalysed by phosphoserine aminotransferase: CIT37_18225.
3. O-Phospho-L-serine => L-Serine. O-Phospho-L-serine + H2O <=> L-Serine + Orthophosphate (R00582, EC 3.1.3.3). Catalysed by phosphoserine phosphatase: serB (CIT37_22065).

[Formaldehyde assimilation, serine pathway (module M00346, partly present)]
1. Glycine => L-Serine. 5,10-Methylenetetrahydrofolate + Glycine + H2O <=> Tetrahydrofolate + L-Serine (R00945, EC 2.1.2.1). Catalysed by glycine hydroxymethyltransferase: glyA (CIT37_28970).
2. L-Serine => Hydroxypyruvate. L-Serine + Glyoxylate <=> Hydroxypyruvate + Glycine (R00588, EC 2.6.1.45). Catalysed by alanine-glyoxylate transaminase / serine-glyoxylate transaminase / serine-pyruvate transaminase: CIT37_24060, CIT37_12550.
3. Hydroxypyruvate => D-Glycerate. Reaction R01388. No gene is listed for this step.
4. D-Glycerate => 2-Phospho-D-glycerate. D-Glycerate + ATP <=> 2-Phospho-D-glycerate + ADP (R08572, EC 2.7.1.165). Catalysed by glycerate 2-kinase: CIT37_06500.
5. 2-Phospho-D-glycerate <=> Phosphoenolpyruvate. 2-Phospho-D-glycerate <=> Phosphoenolpyruvate + H2O (R00658, EC 4.2.1.11). Catalysed by enolase 1/2/3: eno (CIT37_30215).
6. Phosphoenolpyruvate => Oxaloacetate. Orthophosphate + Oxaloacetate <=> H2O + Phosphoenolpyruvate + CO2 (R00345, EC 4.1.1.31). Catalysed by phosphoenolpyruvate carboxylase: ppc (CIT37_38810).
7. Oxaloacetate => (S)-Malate. (S)-Malate + NAD+ <=> Oxaloacetate + NADH + H+ (R00342, EC 1.1.1.37). Catalysed by malate dehydrogenase: mdh (CIT37_12170).
8. (S)-Malate => L-Malyl-CoA. Reaction R01256. No gene is listed for this step.
9. L-Malyl-CoA => Glyoxylate. L-Malyl-CoA <=> Acetyl-CoA + Glyoxylate (R00473, EC 4.1.3.24). Catalysed by malyl-CoA/(S)-citramalyl-CoA lyase: CIT37_18285.
10. Glyoxylate => Glycine. Reaction R00588 (CIT37_24060, CIT37_12550), as in step 2 of module M00346.

[Formaldehyde assimilation, xylulose monophosphate pathway (module M00344, partly present)]
1. Formaldehyde => Glycerone. Reaction R01440. No gene is listed for this step.
2. Glycerone => Glycerone phosphate. Reaction R01011. No gene is listed for this step.
3. Glycerone phosphate <=> D-Fructose 1,6-bisphosphate. D-Fructose 1,6-bisphosphate <=> Glycerone phosphate + D-Glyceraldehyde 3-phosphate (R01068, EC 4.1.2.13). Catalysed by fructose-bisphosphate aldolase, class I: CIT37_05875; fructose-bisphosphate aldolase, class II: fba (CIT37_40740), fba (CIT37_05870).
4. D-Fructose 1,6-bisphosphate => D-Fructose 6-phosphate. D-Fructose 1,6-bisphosphate + H2O <=> D-Fructose 6-phosphate + Orthophosphate (R00762, EC 3.1.3.11). Catalysed by fructose-1,6-bisphosphatase I: CIT37_40755; fructose-1,6-bisphosphatase II / sedoheptulose-1,7-bisphosphatase: glpX (CIT37_32355).

[Further reactions]
* Acetate <=> Acetyl phosphate. ATP + Acetate <=> ADP + Acetyl phosphate (R00315, EC 2.7.2.1). Catalysed by acetate kinase: CIT37_41140.
* Acetyl phosphate <=> Acetyl-CoA. Acetyl-CoA + Orthophosphate <=> CoA + Acetyl phosphate (R00230, EC 2.3.1.8). Catalysed by phosphate acetyltransferase: CIT37_31515.
* Acetate <=> Acetyl-CoA. ATP + Acetate + CoA <=> AMP + Diphosphate + Acetyl-CoA (R00235, EC 6.2.1.1). Catalysed by acetyl-CoA synthetase: acs (CIT37_11545), CIT37_18395, CIT37_34195.
* (2R)-3-Sulfolactate => 3-Sulfopyruvate. (2R)-3-Sulfolactate + NAD+ <=> 3-Sulfopyruvate + NADH + H+ (R07136, EC 1.1.1.37). Catalysed by malate dehydrogenase: mdh.
* Methanol => Formaldehyde. Methanol + 2 Ferricytochrome cL <=> Formaldehyde + 2 Ferrocytochrome cL + 2 H+ (R01146, EC 1.1.2.10). Catalysed by lanthanide-dependent methanol dehydrogenase: xoxF5 (CIT37_23165).
* L-Serine => 5,10-Methylenetetrahydromethanopterin. L-Serine + 5,6,7,8-Tetrahydromethanopterin <=> 5,10-Methylenetetrahydromethanopterin + Glycine + H2O (R09099, EC 2.1.2.1). Catalysed by glycine hydroxymethyltransferase: glyA.
* 2-Phospho-D-glycerate <=> 3-Phospho-D-glycerate (R01518, EC 5.4.2.11). Catalysed by 2,3-bisphosphoglycerate-dependent phosphoglycerate mutase: CIT37_10950.
* Formate => CO2. Formate + NAD+ <=> H+ + CO2 + NADH (R00519, EC 1.17.1.9). Catalysed by formate dehydrogenase major subunit: CIT37_36310, fdhF (CIT37_01450), fdhF (CIT37_37840); formate dehydrogenase iron-sulfur subunit: CIT37_37835, fdh3B (CIT37_36305); formate dehydrogenase subunit delta: CIT37_37850; formate dehydrogenase subunit gamma: CIT37_37830, CIT37_36300; formate dehydrogenase beta subunit: CIT37_01455.
* Formaldehyde <=> S-(Hydroxymethyl)glutathione. Glutathione + Formaldehyde <=> S-(Hydroxymethyl)glutathione (R06982, EC 4.4.1.22). Catalysed by S-(hydroxymethyl)glutathione synthase: gfa (CIT37_23150).
* S-(Hydroxymethyl)glutathione => S-Formylglutathione. S-(Hydroxymethyl)glutathione + NAD+ <=> S-Formylglutathione + NADH + H+ (R06983, EC 1.1.1.284). Catalysed by S-(hydroxymethyl)glutathione dehydrogenase / alcohol dehydrogenase: CIT37_07155, CIT37_23155, CIT37_08235.
* S-Formylglutathione => Formate. S-Formylglutathione + H2O <=> Formate + Glutathione (R00527, EC 3.1.2.12). Catalysed by S-formylglutathione hydrolase: fghA (CIT37_23320).

[Modules complete in this genome]
* Serine biosynthesis, glycerate-3P => serine (M00020)
